Dimethylallyl diphosphate biosynthesis in Rhodoferax antarcticus ANT.BR

Class: Isoprenoid biosynthesis. Proteins placed by automatic annotation (unreviewed entries).

Sub-pathway: dimethylallyl diphosphate from (2E)-4-hydroxy-3-methylbutenyl diphosphate
Step 1 of 1: 4-hydroxy-3-methylbut-2-enyl diphosphate reductase (EC 1.17.7.4). Genes: ispH (BLL52_4003, A0A1Q8Y9F5)
  dimethylallyl diphosphate + 2 oxidized [2Fe-2S]-[ferredoxin] + H2O = (2E)-4-hydroxy-3-methylbut-2-enyl diphosphate + 2 reduced [2Fe-2S]-[ferredoxin] + 2 H(+) [RHEA:24825]
  isopentenyl diphosphate + 2 oxidized [2Fe-2S]-[ferredoxin] + H2O = (2E)-4-hydroxy-3-methylbut-2-enyl diphosphate + 2 reduced [2Fe-2S]-[ferredoxin] + 2 H(+) [RHEA:24488]
